# Cysteine and methionine metabolism - Lonchura striata (white-rumped munia)
KEGG pathway lsr00270
Organism: Lonchura striata (white-rumped munia) (Eukaryotes > Animals > Birds > Passeriformes)
The steps and any description are KEGG's general ones. This genome's genes are matched to them by orthology.
Class: Metabolism > Amino acid metabolism

Cysteine and methionine are sulfur-containing amino acids. Cysteine is synthesized from serine through different pathways in different organism groups. In bacteria and plants, cysteine is converted from serine (via acetylserine) by transfer of hydrogen sulfide. In animals, methionine-derived homocysteine is used as sulfur source and its condensation product with serine (cystathionine) is converted to cysteine. Cysteine is metabolized to pyruvate in multiple routes. Methionine is an essential amino acid, which animals cannot synthesize. In bacteria and plants, methionine is synthesized from aspartate. S-Adenosylmethionine (SAM), synthesized from methionine and ATP, is a methyl group donor in many important transfer reactions including DNA methylation for regulation of gene expression. SAM may also be used to regenerate methionine in the methionine salvage pathway.

[Methionine salvage pathway (module M00034, complete in this genome)]
1) L-Methionine => S-Adenosyl-L-methionine. Orthophosphate + Diphosphate + S-Adenosyl-L-methionine <=> ATP + L-Methionine + H2O (R00177, EC 2.5.1.6). Catalysed by S-adenosylmethionine synthetase: MAT1A (110468608), MAT2A (110478288), MAT2B (110481042).
2) S-Adenosyl-L-methionine => S-Adenosylmethioninamine. S-Adenosyl-L-methionine + H+ <=> S-Adenosylmethioninamine + CO2 (R00178, EC 4.1.1.50). Catalysed by S-adenosylmethionine decarboxylase: AMD1 (110484661).
3) S-Adenosylmethioninamine => 5'-Methylthioadenosine. S-Adenosylmethioninamine + Putrescine <=> 5'-Methylthioadenosine + Spermidine (R01920, EC 2.5.1.16). Catalysed by spermidine synthase: SRM (110474447).
4) 5'-Methylthioadenosine => 5-Methylthio-D-ribose. Reaction R01401. No gene is listed for this step.
5) 5-Methylthio-D-ribose => S-Methyl-5-thio-D-ribose 1-phosphate. Reaction R04143. No gene is listed for this step.
- Alternative to steps 4-5: 5'-Methylthioadenosine => S-Methyl-5-thio-D-ribose 1-phosphate. 5'-Methylthioadenosine + Orthophosphate <=> Adenine + S-Methyl-5-thio-D-ribose 1-phosphate (R01402, EC 2.4.2.28). Catalysed by 5'-methylthioadenosine phosphorylase: MTAP (110474057); purine-nucleoside/S-methyl-5'-thioadenosine phosphorylase / adenosine deaminase: LACC1 (110470891).
6) S-Methyl-5-thio-D-ribose 1-phosphate <=> S-Methyl-5-thio-D-ribulose 1-phosphate (R04420, EC 5.3.1.23). Catalysed by methylthioribose-1-phosphate isomerase: MRI1 (110481520).
7) S-Methyl-5-thio-D-ribulose 1-phosphate => 2,3-Diketo-5-methylthiopentyl-1-phosphate. S-Methyl-5-thio-D-ribulose 1-phosphate <=> 2,3-Diketo-5-methylthiopentyl-1-phosphate + H2O (R07392, EC 4.2.1.109). Catalysed by methylthioribulose-1-phosphate dehydratase: APIP (110484460).
8) 2,3-Diketo-5-methylthiopentyl-1-phosphate => 2-Hydroxy-3-keto-5-methylthiopentenyl-1-phosphate. Reaction R07393. No gene is listed for this step.
9) 2-Hydroxy-3-keto-5-methylthiopentenyl-1-phosphate => 1,2-Dihydroxy-5-(methylthio)pent-1-en-3-one. Reaction R07394. No gene is listed for this step.
- Alternative to steps 8-9: 2,3-Diketo-5-methylthiopentyl-1-phosphate => 1,2-Dihydroxy-5-(methylthio)pent-1-en-3-one. 2,3-Diketo-5-methylthiopentyl-1-phosphate + H2O <=> 1,2-Dihydroxy-5-(methylthio)pent-1-en-3-one + Orthophosphate (R07395, EC 3.1.3.77). Catalysed by enolase-phosphatase E1: ENOPH1 (110480938).
10) 1,2-Dihydroxy-5-(methylthio)pent-1-en-3-one => 4-Methylthio-2-oxobutanoic acid. 1,2-Dihydroxy-5-(methylthio)pent-1-en-3-one + Oxygen <=> 4-Methylthio-2-oxobutanoic acid + Formate (R07364, EC 1.13.11.54). Catalysed by 1,2-dihydroxy-3-keto-5-methylthiopentene dioxygenase: ADI1 (110482185).
11) 4-Methylthio-2-oxobutanoic acid => L-Methionine. 4-Methylthio-2-oxobutanoic acid + L-Glutamate <=> L-Methionine + 2-Oxoglutarate (R07396, EC 2.6.1.5). Catalysed by tyrosine aminotransferase: TAT (110468752).

[Methionine degradation (module M00035, complete in this genome)]
1) L-Methionine => S-Adenosyl-L-methionine. Reaction R00177 (MAT1A, MAT2A, MAT2B), as in step 1 of module M00034.
2) S-Adenosyl-L-methionine => S-Adenosyl-L-homocysteine. S-Adenosyl-L-methionine + DNA cytosine <=> S-Adenosyl-L-homocysteine + 5-Methylcytosine in DNA (R04858, EC 2.1.1.37). Catalysed by DNA (cytosine-5)-methyltransferase 1: DNMT1 (110481143); DNA (cytosine-5)-methyltransferase 3: DNMT3A (110478497); DNA (cytosine-5)-methyltransferase 3B: DNMT3B (110469002).
3) S-Adenosyl-L-homocysteine => L-Homocysteine. S-Adenosyl-L-homocysteine + H2O <=> Adenosine + L-Homocysteine (R00192, EC 3.13.2.1). Catalysed by adenosylhomocysteinase: AHCYL2 (110467782), AHCYL1 (110469145), AHCY (110475931), AHCY (110479206), 110482664.
4) L-Serine + L-Homocysteine => L-Cystathionine. L-Serine + L-Homocysteine <=> L-Cystathionine + H2O (R01290, EC 4.2.1.22). Catalysed by cystathionine beta-synthase: 110479435, 110479436.

[Further reactions]
- L-Cystathionine => L-Homocysteine. L-Cystathionine + H2O <=> L-Homocysteine + Ammonia + Pyruvate (R01286, EC 4.4.1.13). Catalysed by kynurenine---oxoglutarate transaminase / cysteine-S-conjugate beta-lyase / glutamine---phenylpyruvate transaminase: KYAT3 (110468554), KYAT1 (110482286).
- L-Homocysteine => L-Methionine. 5-Methyltetrahydrofolate + L-Homocysteine <=> Tetrahydrofolate + L-Methionine (R00946, EC 2.1.1.13). Catalysed by 5-methyltetrahydrofolate--homocysteine methyltransferase: MTR (110468858).
- L-Cystathionine <=> L-Cysteine. L-Cystathionine + H2O <=> L-Cysteine + Ammonia + 2-Oxobutanoate (R01001, EC 4.4.1.1). Catalysed by cystathionine gamma-lyase: 110473255, 110473256.
- S-Adenosyl-L-methionine => S-Adenosyl-L-homocysteine. S-Adenosyl-L-methionine + Glycine <=> S-Adenosyl-L-homocysteine + Sarcosine (R00367, EC 2.1.1.20). Catalysed by glycine N-methyltransferase: GNMT (110472810).
- S-Adenosylmethioninamine => 5'-Methylthioadenosine. S-Adenosylmethioninamine + Spermidine <=> 5'-Methylthioadenosine + Spermine (R02869, EC 2.5.1.22). Catalysed by spermine synthase: SMS (110483279).
- 1,2-Dihydroxy-5-(methylthio)pent-1-en-3-one => 3-(Methylthio)propanoate. 1,2-Dihydroxy-5-(methylthio)pent-1-en-3-one + Oxygen <=> 3-(Methylthio)propanoate + Formate + CO (R07363, EC 1.13.11.53). Catalysed by 1,2-dihydroxy-3-keto-5-methylthiopentene dioxygenase: ADI1.
- L-Homocysteine => L-Methionine. Betaine + L-Homocysteine <=> N,N-Dimethylglycine + L-Methionine (R02821, EC 2.1.1.5). Catalysed by betaine-homocysteine S-methyltransferase: 110470994.
- 2-Oxobutanoate <=> (S)-2-Aminobutanoate. (S)-2-Aminobutanoate + 2-Oxoglutarate <=> 2-Oxobutanoate + L-Glutamate (R10991, EC 2.6.1.42). Catalysed by branched-chain amino acid aminotransferase: BCAT1 (110482640).
- (S)-2-Aminobutanoate => gamma-L-Glutamyl-L-2-aminobutyrate. ATP + L-Glutamate + (S)-2-Aminobutanoate <=> ADP + Orthophosphate + gamma-L-Glutamyl-L-2-aminobutyrate (R10993, EC 6.3.2.2). Catalysed by glutamate---cysteine ligase catalytic subunit: GCLC (110482212); glutamate---cysteine ligase regulatory subunit: GCLM (110468248).
- gamma-L-Glutamyl-L-2-aminobutyrate => Ophthalmate. ATP + gamma-L-Glutamyl-L-2-aminobutyrate + Glycine <=> ADP + Orthophosphate + Ophthalmate (R10994, EC 6.3.2.3). Catalysed by glutathione synthase: GSS (110479198).
- 2-Oxobutanoate <=> (S)-2-Aminobutanoate. L-Alanine + 2-Oxobutanoate <=> Pyruvate + (S)-2-Aminobutanoate (R10992, EC 2.6.1.44). Catalysed by alanine-glyoxylate transaminase / (R)-3-amino-2-methylpropionate-pyruvate transaminase: AGXT2 (110482591).
- L-Cysteine <=> Pyruvate. L-Cysteine + H2O <=> Hydrogen sulfide + Pyruvate + Ammonia (R00782, EC 4.4.1.1, 4.4.1.13). Catalysed by kynurenine---oxoglutarate transaminase / cysteine-S-conjugate beta-lyase / glutamine---phenylpyruvate transaminase: KYAT3, KYAT1; cystathionine gamma-lyase: 110473255, 110473256.
- L-Cysteine => 3-Sulfino-L-alanine. L-Cysteine + Oxygen <=> 3-Sulfino-L-alanine (R00893, EC 1.13.11.20). Catalysed by cysteine dioxygenase: CDO1 (110479145).
- 3-Sulfino-L-alanine => 3-Sulfinylpyruvate. 3-Sulfino-L-alanine + 2-Oxoglutarate <=> 3-Sulfinylpyruvate + L-Glutamate (R02619, EC 2.6.1.1). Catalysed by aspartate aminotransferase, cytoplasmic: GOT1 (110473684); aspartate aminotransferase, mitochondrial: GOT2 (110476281).
- L-Cysteine <=> Mercaptopyruvate. L-Cysteine + 2-Oxoglutarate <=> Mercaptopyruvate + L-Glutamate (R00895, EC 2.6.1.3). Catalysed by cysteine transaminase: CISD1 (110473249).
- Mercaptopyruvate => 3-Mercaptolactate. 3-Mercaptolactate + NAD+ <=> Mercaptopyruvate + NADH + H+ (R03104, EC 1.1.1.27). Catalysed by L-lactate dehydrogenase: 110468074, LDHB (110475215).
- Mercaptopyruvate => Pyruvate. Mercaptopyruvate + Thioredoxin <=> Hydrogen sulfide + Pyruvate + Thioredoxin disulfide (R03105, EC 2.8.1.2). Catalysed by thiosulfate/3-mercaptopyruvate sulfurtransferase: MPST (110483870), TST (110483871).
- L-Cysteine <=> Mercaptopyruvate. L-Cysteine + 2-Oxoglutarate <=> Mercaptopyruvate + Glutamate (R00896, EC 2.6.1.1). Catalysed by aspartate aminotransferase, cytoplasmic: GOT1; aspartate aminotransferase, mitochondrial: GOT2.
- L-Cysteate <=> 3-Sulfopyruvate. L-Cysteate + 2-Oxoglutarate <=> 3-Sulfopyruvate + L-Glutamate (R02433, EC 2.6.1.1). Catalysed by aspartate aminotransferase, cytoplasmic: GOT1; aspartate aminotransferase, mitochondrial: GOT2.
- L-Cystine => Thiocysteine. L-Cystine + H2O <=> Pyruvate + Ammonia + Thiocysteine (R02408, EC 4.4.1.1, 4.4.1.13). Catalysed by kynurenine---oxoglutarate transaminase / cysteine-S-conjugate beta-lyase / glutamine---phenylpyruvate transaminase: KYAT3, KYAT1; cystathionine gamma-lyase: 110473255, 110473256.
- L-Serine => Dehydroalanine. L-Serine <=> Dehydroalanine + H2O (R00590, EC 4.3.1.17). Catalysed by L-serine/L-threonine ammonia-lyase: SDSL (110481315).
- O-Phospho-L-serine <=> 3-Phosphonooxypyruvate. O-Phospho-L-serine + 2-Oxoglutarate <=> 3-Phosphonooxypyruvate + L-Glutamate (R04173, EC 2.6.1.52). Catalysed by phosphoserine aminotransferase: PSAT1 (110470684).
- 3-Phosphonooxypyruvate <=> 3-Phospho-D-glycerate. 3-Phospho-D-glycerate + NAD+ <=> 3-Phosphonooxypyruvate + NADH + H+ (R01513, EC 1.1.1.95). Catalysed by D-3-phosphoglycerate dehydrogenase / 2-oxoglutarate reductase: PHGDH (110478936).
- (2R)-3-Sulfolactate <=> 3-Sulfopyruvate. (2R)-3-Sulfolactate + NAD+ <=> 3-Sulfopyruvate + NADH + H+ (R07136, EC 1.1.1.37). Catalysed by malate dehydrogenase: MDH1 (110484874); malate dehydrogenase: MDH2 (110482062).

[Compounds on the reference map, across all species]
S-Adenosyl-L-methionine; S-Adenosyl-L-homocysteine; Pyruvate; L-Alanine; L-Aspartate; Glutathione; Sulfate; L-Serine; L-Methionine; Sulfite; L-Cysteine; 2-Oxobutanoate; L-Homocysteine; 5'-Methylthioadenosine; 3-Phospho-D-glycerate; L-Homoserine; Hydrogen sulfide; Methanethiol; L-Aspartate 4-semialdehyde; L-Cystine; L-Cysteate; 3-Sulfino-L-alanine; D-Cysteine; Mercaptopyruvate; O-Acetyl-L-serine; O-Phospho-L-serine; O-Acetyl-L-homoserine; O-Succinyl-L-homoserine; S-Adenosylmethioninamine; 4-Methylthio-2-oxobutanoic acid; 1-Aminocyclopropane-1-carboxylate; L-Homocystine; Thiocysteine; Dehydroalanine; L-Cystathionine; (S)-2-Aminobutanoate; L-Methionine S-oxide; 4-Phospho-L-aspartate; 5-Methylthio-D-ribose; N-Formylmethionine; 3-Phosphonooxypyruvate; S-Inosyl-L-homocysteine; S-Ribosyl-L-homocysteine; S-Methyl-5-thio-D-ribose 1-phosphate; S-Methyl-5-thio-D-ribulose 1-phosphate; Nicotianamine; Aminoacyl-L-methionine; S-Glutathionyl-L-cysteine; 3-Sulfinylpyruvate; 3-Sulfopyruvate; 3-Mercaptolactate; S-Sulfo-L-cysteine; Ethylene; 3-(Methylthio)propanoate; Sulfur dioxide; 1-Deoxy-D-xylulose 5-phosphate; HSO3-; (S)-3-Sulfolactate; (2R)-3-Sulfolactate; 1,2-Dihydroxy-5-(methylthio)pent-1-en-3-one; 2,3-Diketo-5-methylthiopentyl-1-phosphate; 2-Hydroxy-3-keto-5-methylthiopentenyl-1-phosphate; N-Acyl-L-homoserine lactone; 5'-S-Methyl-5'-thioinosine; gamma-L-Glutamyl-L-2-aminobutyrate; Ophthalmate; S-Methyl-1-thio-D-xylulose 5-phosphate

[Modules complete in this genome]
- Methionine degradation (M00035)
- Methionine salvage pathway (M00034)
- Cysteine biosynthesis, homocysteine + serine => cysteine (M00338)

[Related pathways]
- Glycolysis / Gluconeogenesis; Alanine, aspartate and glutamate metabolism; Glycine, serine and threonine metabolism; Valine, leucine and isoleucine biosynthesis; Taurine and hypotaurine metabolism; Glutathione metabolism; Pyruvate metabolism; Propanoate metabolism; Pantothenate and CoA biosynthesis; Terpenoid backbone biosynthesis; Sulfur metabolism
